Clusters of the STRING functional association network
Organism: Salmonella enterica subsp. enterica serovar Typhimurium str. LT2

Ascorbate and aldarate metabolism: STM0884, STM0885, STM2342, STM2343, STM2344, yjfQ, yjfR, sgaT, sgaB, ptxA, sgaH, sgaU, sgaE
Lactone catabolic process, and Ascorbate and aldarate metabolism: yjfR, sgaT, sgaB, ptxA, sgaH
PTS system sugar-specific permease component, and Phosphotransferase system, EIIB component, type 2: STM0884, STM0885, STM2342, STM2343, STM2344
Mixed, incl. Deacetylase Atu3266-like, and PRD domain: htgA, ybbV, STM4412, STM4413, pmbA, cybC, STM4440, STM4441, STM4442, STM4443, STM4444, STM4445, STM4446, STM4447, STM4448, STM4449, STM4450
Mixed, incl. PRD domain, and KDGP aldolase: STM4440, STM4441, STM4442, STM4443, STM4444, STM4445, STM4446, STM4447, STM4448, STM4449, STM4450
Primosome, and IstB-like ATP-binding protein: priC, dnaG, dnaB, priB, dnaC, dnaT
Mixed, incl. KDGP aldolase, and Beta-eliminating lyase: STM4441, STM4443, STM4444, STM4445, STM4446, STM4447
Mixed, incl. Inositol phosphate metabolism, and DNA restriction-modification system: yceB, STM1552, STM2230, oafA, STM2742, STM2744, STM2754, STM4417, STM4418, STM4419, STM4420, STM4421, STM4422, STM4423, iolE, iolG, srfJ, STM4427, STM4428, STM4429, STM4430, STM4431, STM4432, STM4433, STM4434, STM4435, STM4436, STM4488, STM4489, STM4490, STM4491, STM4492, STM4493, STM4494, STM4495, STM4496, STM4497, STM4498, hsdS, hsdM, hsdR, mrr
Mixed, incl. Inositol phosphate metabolism, and DNA restriction-modification system: yceB, STM4417, STM4418, STM4419, STM4420, STM4421, STM4422, STM4423, iolE, iolG, srfJ, STM4427, STM4428, STM4429, STM4430, STM4431, STM4432, STM4433, STM4434, STM4435, STM4436, STM4488, STM4489, STM4490, STM4491, STM4492, STM4493, STM4494, STM4495, STM4496, STM4497, STM4498, hsdS, hsdM, hsdR, mrr
Inositol phosphate metabolism, and Sugar/inositol transporter: STM4418, STM4419, STM4420, STM4421, STM4423, iolE, iolG, srfJ, STM4427, STM4428, STM4429, STM4430, STM4431, STM4433, STM4434, STM4435
Inositol phosphate metabolism: STM4420, STM4421, iolE, iolG, STM4427, STM4429, STM4430, STM4431, STM4433, STM4435
Protein of unknown function DUF2090, and Inositol catabolic process: STM4420, STM4421, STM4429, STM4430, STM4431
Inositol phosphate metabolism: iolE, iolG, STM4427, STM4433, STM4435
Mixed, incl. DNA restriction-modification system, and Rad50/SbcC-type AAA domain: yceB, STM4488, STM4489, STM4490, STM4491, STM4492, STM4493, STM4494, STM4495, STM4496, STM4497, STM4498, hsdS, hsdM, hsdR, mrr
Mostly uncharacterized, incl. Rad50/SbcC-type AAA domain, and DNA methylase, adenine-specific: STM4488, STM4489, STM4490, STM4491, STM4492, STM4493, STM4494, STM4495, STM4496, STM4497, STM4498
Mixed, incl. Rad50/SbcC-type AAA domain, and DNA methylase, adenine-specific: STM4491, STM4492, STM4494, STM4495, STM4496, STM4498
Mixed, incl. Acyltransferase family, and LexA-like: STM1552, STM2230, oafA, STM2742, STM2754
Mixed, incl. DNA integration, and TLR4 cascade: fliB, STM2743, STM2745, STM2746, STM2747, STM2753, STM2755, STM2756, STM2757, STM2758, STM2759, STM2760, STM2761, STM2762, STM2763, STM2766, STM2767, fljA, fljB, hin
DNA polymerase complex, and Positive regulation of DNA replication: dnaX, holA, holB, holC, holD
Mixed, incl. Core-binding (CB) domain, and Domain of unknown function DUF4435: STM2745, STM2746, STM2747, STM2753, STM2755, STM2756, STM2757, STM2758, STM2759, STM2760, STM2761, STM2762, STM2763, STM2766, STM2767
Mixed, incl. Integrase, and glucose-6-phosphate isomerase activity: STM2745, STM2753, STM2755, STM2756, STM2757, STM2758, STM2759, STM2760
Mixed, incl. Domain of unknown function DUF4435, and UvrD-like helicase C-terminal domain: STM2746, STM2747, STM2761, STM2762, STM2763, STM2766, STM2767
Mixed, incl. DNA integration, and InvasinE, Adhesion domain: STM0325, STM0660, STM1005, STM1010, STM1056, tnpA_3, ratA, STM2631, STM2636, STM2740, STM2741, STM2768, STM2769, STM4198
Mixed, incl. Integrase, DNA-binding domain, and DinI-like family: STM1010, STM1056, tnpA_3, STM2631, STM2636, STM2740, STM2741
Mixed, incl. NmrA-like domain, and RNA-directed DNA polymerase: STM0257, STM3845, STM3846, ytfG, ytfH
Mixed, incl. Periplasmic binding protein-like I, and Transcription regulator HTH, GntR: fruR, pfs, ybjX, lrp, purR, STM1541, STM1555, STM1556, STM1573, mglC, mglA, mglB, bcr, STM2275, STM2345, luxS, galR, STM3012, STM3020, STM3084, STM3357, STM3358, yhdV, crp, rbsK-2, STM3602, STM3633, STM3785, rbsD, rbsA, rbsC, rbsB, rbsK, rbsR, yieP, cyaA, STM4065, STM4066, STM4067, STM4068, STM4071, ydeV, ydeW, ego, ydeY, ydeZ, yneA, yneB, yneC, cytR, yjeJ, treR, STM4502, uxuR
Mixed, incl. Periplasmic binding protein-like I, and ABC transporter, permease: fruR, pfs, lrp, purR, STM1555, STM1556, mglC, mglA, mglB, bcr, STM2345, luxS, galR, STM3012, crp, rbsK-2, STM3633, rbsD, rbsA, rbsC, rbsB, rbsK, rbsR, cyaA, STM4066, ydeV, ydeW, ego, ydeY, ydeZ, yneA, yneB, yneC, cytR, treR
Mixed, incl. ABC transporter, permease, and Periplasmic binding protein: pfs, mglC, mglA, mglB, luxS, rbsK-2, rbsD, rbsA, rbsC, rbsB, rbsK, rbsR, STM4066, ydeV, ydeW, ego, ydeY, ydeZ, yneA, yneB, yneC
Mixed, incl. D-ribose catabolic process, and Periplasmic binding protein: mglC, mglA, mglB, rbsK-2, rbsD, rbsA, rbsC, rbsB, rbsK, rbsR, STM4066
Mixed, incl. D-ribose catabolic process, and Periplasmic binding protein: rbsD, rbsA, rbsC, rbsB, rbsK, rbsR
Mixed, incl. Branched-chain amino acid transport system / permease component, and Quorum sensing: ydeV, ydeW, ego, ydeY, ydeZ, yneA, yneB, yneC
LacI-type HTH domain, and cAMP: fruR, lrp, purR, galR, STM3012, crp, STM3633, cyaA, cytR, treR
LacI-type HTH domain: fruR, galR, STM3012, STM3633, treR
Mixed, incl. Helix_turn_helix gluconate operon transcriptional repressor, and CENP-V/GFA domain: ybjX, STM1541, STM1573, STM2275, STM3020, STM3084, STM3357, STM3358, yhdV, STM3602, STM3785, yieP, STM4065, STM4067, STM4068, STM4071, yjeJ, STM4502, uxuR
Helix_turn_helix gluconate operon transcriptional repressor, and Protein of unknown function DUF535: ybjX, STM1541, STM2275, STM3084, STM3357, STM3358, yhdV, STM3602, yieP, yjeJ, uxuR
Transcription regulator FadR/GntR, C-terminal: STM1541, STM2275, STM3084, STM3357, STM3358
Mixed, incl. UbiC transcription regulator-associated, and CENP-V/GFA domain: STM1573, STM3020, STM3785, STM4065, STM4067, STM4068, STM4071, STM4502
Mixed, incl. Glycerate/sugar phosphate transporter, conserved site, and DeoR C-terminal sensor domain: galS, pgtA, pgtB, pgtC, pgtP, fucR, STM3780, STM3781, yicN, uhpT, uhpC, uhpB, uhpA, STM3791, STM3792, STM3794
Mixed, incl. Glycerate/sugar phosphate transporter, conserved site, and Histidine kinase: pgtA, pgtB, pgtC, pgtP, yicN, uhpT, uhpC, uhpB, uhpA, STM3791, STM3792
Mixed, incl. Glycerate/sugar phosphate transporter, conserved site, and Histidine kinase: uhpT, uhpC, uhpB, uhpA, STM3791, STM3792
